Adrm1
Organism: Mus musculus (translated from human by orthology)
Identifier: Q9JKV1
Protein name: Proteasomal ubiquitin receptor ADRM1

Regulation collected from pathway and interaction resources:
1. Signalling regulators without a cited paper, each inhibits Adrm1: Snca [Wang]
2. Signalling regulators without a cited paper, each activates Adrm1: Tp63 [Wang]
3. Binding partners, no direction known: Psmc1 [HINT, Wang; PMID 26496610, 33961781]; Psmc4 [HINT, Wang; PMID 33961781, 35271311]; Psmc5 [HINT, Wang; PMID 18922472, 33961781]; Psmd1 [BioGRID, HINT, HPRD, IntAct, SPIKE, Wang; PMID 31064842, 32160516, 16501559, 16906146, 16990800, 18497817, 18497827, 28442575, 28598414, 32857986, 33961781, 16713569]; Psmd14 [HINT, HPRD, Wang; PMID 17139257, 26496610, 33961781]; Psmd2 [HINT, HPRD, IntAct, SPIKE, Wang; PMID 16990800, 33961781]; Psmd4 [HINT, HPRD, IntAct, SPIKE, Wang; PMID 16990800, 24429290, 33961781, 17139257]; Psmd5 [HINT, Wang; PMID 19490896, 33961781]; Psmd7 [HINT, Wang; PMID 19615732, 33961781]; Rad23a [DIP, HPRD; PMID 18497817]; Rad23b [HPRD, SPIKE, Wang; PMID 18497817, 20059542]; Uba52 [DIP, HINT; PMID 18497817, 18497827]; Ubb [DIP, HINT; PMID 18497817, 18497827, 25702870, 25702872, 28292943, 28442575, 30962947, 32160516]; Ubc [BioGRID, DIP, HINT, IntAct, Lit-BM-17, SPIKE; PMID 18497817, 18497827, 23153250, 20059542, 24361330, 25702870, 27396824, 28190767, 30664872, 31064842, 31699778, 32857986, 38509117]; Ubqln1 [HINT, HPRD, Lit-BM-17, SPIKE, Wang; PMID 20059542, 16713569]; Ubqln2 [DIP, HINT, HPRD, IntAct, Lit-BM-17, SPIKE; PMID 18497817, 20059542, 27396824, 24811749]; Ywhae [DOMINO, SPIKE; PMID 16990800]